Glycogen biosynthesis in Leptospira ilyithenensis

Class: Glycan biosynthesis. Proteins placed by automatic annotation (unreviewed entries).

Member: starch synthase (EC 2.4.1.21). Genes: glgA (EHS11_13135, A0A4R9LLS2)
  [(1->4)-alpha-D-glucosyl](n) + ADP-alpha-D-glucose = [(1->4)-alpha-D-glucosyl](n+1) + ADP + H(+) [RHEA:18189]
